Organism: Klenkia soli. Proteins placed by automatic annotation (unreviewed entries).

Member: UDP-glucose 4-epimerase (EC 5.1.3.2). Genes: SAMN05660199_01745 (A0A1H0IR08), SAMN05660199_01827 (A0A1H0J0W5)
  UDP-alpha-D-glucose = UDP-alpha-D-galactose [RHEA:22168]
Other members. Genes: SAMN05660199_01608 (A0A1H0HXM9)

Pathway: galactose metabolism (carbohydrate metabolism) in Klenkia soli.
